Organism: Tarenaya hassleriana
Source: MapMan bin assignment (PLAZA 5.0)

Genes assigned to this bin (2):
- THA.LOC104826105
- THA.LOC104816014

MapMan bin: Cellular respiration > oxidative phosphorylation > NADH dehydrogenase complex > non-core modules > alpha subcomplex > component NDUFA13
Identifier: 2.4.1.4.1.10
Parent bin: Cellular respiration > oxidative phosphorylation > NADH dehydrogenase complex > non-core modules > alpha subcomplex
